# Taurine and hypotaurine metabolism - Butyricimonas faecalis
KEGG pathway buy00430
Organism: Butyricimonas faecalis (Prokaryotes > Bacteria > Bacteroidota > Butyricimonas)
Derived from the reference map by orthology, which does not show that the pathway is active here.
Class: Metabolism > Metabolism of other amino acids

[Phosphate acetyltransferase-acetate kinase pathway, acetyl-CoA => acetate (module M00579, complete in this genome)]
(1) Acetyl-CoA <=> Acetyl phosphate. Acetyl-CoA + Orthophosphate <=> CoA + Acetyl phosphate (R00230, EC 2.3.1.8). Catalysed by phosphate acetyltransferase: pta (D8S85_03400).
(2) Acetyl phosphate <=> Acetate. ATP + Acetate <=> ADP + Acetyl phosphate (R00315, EC 2.7.2.1). Catalysed by acetate kinase: D8S85_03405.

[Further reactions]
  L-Cysteate => Taurine. L-Cysteate <=> Taurine + CO2 (R01682, EC 4.1.1.15). Catalysed by glutamate decarboxylase: D8S85_00075.
  L-Alanine <=> Pyruvate. L-Alanine + NAD+ + H2O <=> Pyruvate + Ammonia + NADH + H+ (R00396, EC 1.4.1.1). Catalysed by alanine dehydrogenase: D8S85_01330.
  3-Sulfino-L-alanine => Hypotaurine. 3-Sulfino-L-alanine <=> Hypotaurine + CO2 (R02466, EC 4.1.1.15). Catalysed by glutamate decarboxylase: D8S85_00075.

[Modules complete in this genome]
  Phosphate acetyltransferase-acetate kinase pathway, acetyl-CoA => acetate (M00579)
